One subsystem of Flavobacterium_sp__S1_bc01__testmultiplegenomes_RAST_fbamodel_SEED_model (TheMEMOLab/SalmonMicrobialGenomeAtlas_SMGA), a genome-scale metabolic model of Flavobacterium sp. S1: 9 reactions and 16 genes.
The model file names no subsystems; reactions are grouped by the subsystem or pathway that their identifiers have in BiGG, VMH, KEGG or MetaCyc, so a group may be only a fragment of its pathway.

reaction | equation | compartment | EC | gene rule | PMID
acetaldehyde:NAD+ oxidoreductase (CoA-acetylating) | NAD + CoA + Acetaldehyde ⇌ NADH + Acetyl-CoA + H+ | cytosol_0 | 1.2.1.10 | Flavobacterium_sp._S1_bc01__testmultiplegenomes.RAST.CDS.3453 or Flavobacterium_sp._S1_bc01__testmultiplegenomes.RAST.CDS.2583 | -
2-phenylacetamide amidohydrolase | H2O + H+ + 2-Phenylacetamide ⇌ NH3 + PACT | cytosol_0 | 3.5.1.4 | Flavobacterium_sp._S1_bc01__testmultiplegenomes.RAST.CDS.1732 or Flavobacterium_sp._S1_bc01__testmultiplegenomes.RAST.CDS.13 | -
L Phenylalanine tetrahydrobiopterin oxygen oxidoreductase 4 hydroxylating | O2 + L-Phenylalanine + Tetrahydrobiopterin → H2O + L-Tyrosine + Dihydrobiopterin | cytosol_0 | 1.14.16.1 | Flavobacterium_sp._S1_bc01__testmultiplegenomes.RAST.CDS.2208 | -
2 Hydroxy 6 oxonona 2 4 diene 1 9 dioate succinylhydrolase | H2O + 2-Hydroxy-6-oxonona-2,4-diene-1,9-dioate → Succinate + H+ + Oxopent-4-enoate | cytosol_0 | 3.7.1.-, 3.7.1.14 | Flavobacterium_sp._S1_bc01__testmultiplegenomes.RAST.CDS.358 or Flavobacterium_sp._S1_bc01__testmultiplegenomes.RAST.CDS.2085 | -
L phenylalanine carboxy lyase phenylethylamine forming | L-Phenylalanine + H+ → CO2 + Phenethylamine | cytosol_0 | 4.1.1.28, 4.1.1.53 | Flavobacterium_sp._S1_bc01__testmultiplegenomes.RAST.CDS.998 or Flavobacterium_sp._S1_bc01__testmultiplegenomes.RAST.CDS.997 | -
2-hydroxy-6-ketononotrienedioate hydrolase | H2O + 2-Hydroxy-6-ketononatrienedioate → H+ + Fumarate + Oxopent-4-enoate | cytosol_0 | 3.7.1.-, 3.7.1.14 | Flavobacterium_sp._S1_bc01__testmultiplegenomes.RAST.CDS.358 or Flavobacterium_sp._S1_bc01__testmultiplegenomes.RAST.CDS.2085 | -
(S)-3-hydroxyacyl-CoA:NAD+ oxidoreductase | NAD + 4 H+ + (3S)-3-Hydroxyadipyl-CoA ⇌ NADH + 3-Oxoadipyl-CoA | cytosol_0 | 1.1.1.157, 1.1.1.35 | Flavobacterium_sp._S1_bc01__testmultiplegenomes.RAST.CDS.2905 or Flavobacterium_sp._S1_bc01__testmultiplegenomes.RAST.CDS.2878 | -
L-Phenylalanine:2-oxoglutarate aminotransferase | 2-Oxoglutarate + L-Phenylalanine ⇌ L-Glutamate + Phenylpyruvate | cytosol_0 | 2.6.1.1, 2.6.1.5, 2.6.1.57 | Flavobacterium_sp._S1_bc01__testmultiplegenomes.RAST.CDS.992 or Flavobacterium_sp._S1_bc01__testmultiplegenomes.RAST.CDS.3312 or (Flavobacterium_sp._S1_bc01__testmultiplegenomes.RAST.CDS.2282 or Flavobacterium_sp._S1_bc01__testmultiplegenomes.RAST.CDS.992 or Flavobacterium_sp._S1_bc01__testmultiplegenomes.RAST.CDS.2035) | -
Phenylpyruvate:oxygen oxidoreductase (hydroxylating,decarboxylating) | O2 + Phenylpyruvate → CO2 + 2-Hydroxyphenylacetate | cytosol_0 | 1.13.11.27 | Flavobacterium_sp._S1_bc01__testmultiplegenomes.RAST.CDS.1668 | -

Genes: Flavobacterium_sp._S1_bc01__testmultiplegenomes.RAST.CDS.3453, Flavobacterium_sp._S1_bc01__testmultiplegenomes.RAST.CDS.2583, Flavobacterium_sp._S1_bc01__testmultiplegenomes.RAST.CDS.1732, Flavobacterium_sp._S1_bc01__testmultiplegenomes.RAST.CDS.13, Flavobacterium_sp._S1_bc01__testmultiplegenomes.RAST.CDS.1668, Flavobacterium_sp._S1_bc01__testmultiplegenomes.RAST.CDS.2208, Flavobacterium_sp._S1_bc01__testmultiplegenomes.RAST.CDS.358, Flavobacterium_sp._S1_bc01__testmultiplegenomes.RAST.CDS.2085, Flavobacterium_sp._S1_bc01__testmultiplegenomes.RAST.CDS.998, Flavobacterium_sp._S1_bc01__testmultiplegenomes.RAST.CDS.997, Flavobacterium_sp._S1_bc01__testmultiplegenomes.RAST.CDS.2905, Flavobacterium_sp._S1_bc01__testmultiplegenomes.RAST.CDS.2878, Flavobacterium_sp._S1_bc01__testmultiplegenomes.RAST.CDS.992, Flavobacterium_sp._S1_bc01__testmultiplegenomes.RAST.CDS.3312, Flavobacterium_sp._S1_bc01__testmultiplegenomes.RAST.CDS.2282, Flavobacterium_sp._S1_bc01__testmultiplegenomes.RAST.CDS.2035

Subsystem: Phenylalanine metabolism